EMBL GEMs Lysinimicrobium pelophilum NBRC 109393: genome-scale metabolic model of Lysinimicrobium pelophilum NBRC 109393
Built automatically with CarveMe from the RefSeq genome (Machado et al. 2018, PMID 30192979).

The model has 1134 reactions, 866 metabolites and 578 genes. Metabolites by compartment: cytosol 641, periplasm 113, extracellular space 112.
The model file names no subsystems; reactions are grouped by the subsystem or pathway that their identifiers have in BiGG, VMH, KEGG or MetaCyc, so a group may be only a fragment of its pathway.

Subsystems (reactions, genes):
- Exchange and demand reactions: 112, 0
- Nucleotide Salvage Pathway: 85, 46
- Cofactor and Prosthetic Group Biosynthesis: 82, 68
- Transport, Inner Membrane: 78, 32
- Alternate Carbon Metabolism: 77, 58
- Cell Envelope Biosynthesis: 66, 38
- Glycerophospholipid metabolism: 64, 9
- Transport: 64, 56
- Transport, Outer Membrane Porin: 28, 0
- Purine and Pyrimidine Biosynthesis: 21, 21
- Glycolysis / Gluconeogenesis: 21, 24
- Transport, extracellular: 20, 20
- Arginine and proline metabolism: 19, 16
- Tyrosine, Tryptophan, and Phenylalanine Metabolism: 19, 20
- Inorganic Ion Transport and Metabolism: 19, 10
- Membrane Lipid Metabolism: 18, 4
- Oxidative Phosphorylation: 17, 21
- Histidine metabolism: 16, 15
- Valine, leucine, and isoleucine metabolism: 15, 14
- Lipopolysaccharide Biosynthesis / Recycling: 15, 4
- Threonine and Lysine Metabolism: 13, 16
- Reactions with no subsystem: 13, 6
- Citric Acid Cycle: 11, 15
- Methionine Metabolism: 11, 10
- Cysteine Metabolism: 10, 11
- Glycine and Serine Metabolism: 10, 10
- Membrane Metabolism: 9, 0
- Folate Metabolism: 9, 7
- Pentose phosphate pathway: 8, 6
- Carbohydrates and related molecules: 7, 5
- Aromatic Compound degradation: 7, 1
- Pyruvate metabolism: 6, 7
- Lysine metabolism: 6, 3
- 4 hydroxyphenylacetate catabolism: 5, 3
- Transport, Outer Membrane: 5, 0
- Polyprenyl Metabolism: 5, 2
- Anaplerotic Reactions: 5, 5
- NAD Metabolism: 5, 3
- PHAs Metabolism: 4, 1
- Tyrosine metabolism: 4, 2
- Amino acids and related molecules: 4, 2
- Nucleotide Metabolism: 4, 4
- Murein Recycling: 4, 2
- Alanine and Aspartate Metabolism: 4, 8
- Sulfur metabolism: 4, 0
- Methylglyoxal Metabolism: 4, 7
- Pyrimidine metabolism: 4, 3
- Fatty Acid Metabolism: 4, 1
- Putative Transporters: 4, 3
- Xylan Metabolism: 4, 2
- Glutamate metabolism: 4, 4
- TCA cycle: 3, 2
- Starch and sucrose metabolism: 3, 5
- Fatty acid activation: 3, 3
- Fatty acid synthesis: 3, 0
- Central Metabolism: 3, 4
- Galactose metabolism: 3, 0
- Glycine, serine, alanine, and threonine metabolism: 3, 2
- Murein Biosynthesis: 3, 4
- Amino Acid Metabolism: 3, 4
- Aromatic Compounds Degradation, B Ketoadipate pathway: 2, 2
- Nucleotides: 2, 3
- ATP-driven transport: 2, 6
- Riboflavin metabolism: 2, 3
- Glycine, serine and threonine metabolism: 2, 2
- Glucan Metabolism: 2, 2
- Glyoxylate and dicarboxylate metabolism: 2, 2
- Vitamins and Cofactor Biosynthesis: 2, 2
- Sugar Metabolism: 2, 2
- Biomass and maintenance functions: 2, 3
- Gluconeogenesis: 2, 2
- Respiration: 2, 2
- Cofactor Metabolism: 2, 2
- Aminosugars metabolism: 1, 1
- Propanoate metabolism: 1, 1
- IMP Biosynthesis: 1, 3
- Glycerolipid metabolism: 1, 2
- Cellulose Metabolism: 1, 1
- Redox Metabolism: 1, 4
- Folate biosynthesis: 1, 0
- Fatty Acid Degradation: 1, 1
- One carbon pool by folate: 1, 1
- Glyoxylate Metabolism: 1, 1
- Nitrogen metabolism: 1, 1
- Calvin cycle/Pentose phosphate pathway: 1, 1
- Glutathione metabolism: 1, 1
- Butanoate metabolism: 1, 1
- Channel-type facilitator: 1, 5
- Laminarine Metabolism: 1, 2
- Inositol phosphate metabolism: 1, 1
- Energy Metabolism: 1, 2
- Purine metabolism: 1, 1
- Other: 1, 0
- CoA Biosynthesis: 1, 1
- Fructose and mannose metabolism: 1, 0
- SUCC transport: 1, 1
- Photosynthesis: 1, 0
- Lipopolysaccharide biosynthesis: 1, 1
- Cofactor and Prosthetic Group Metabolism: 1, 2
- Tryptophan metabolism: 1, 3
- Aromatic Compounds Degradation, Toluene Pathway: 1, 0

Biomass reaction Biomass reaction: 0.000215957 10-Formyltetrahydrofolate + 0.497466 L-Alanine + 0.000215957 S-Adenosyl-L-methionine + 0.286451 L-Arginine + 0.233442 L-Asparagine + 0.233442 L-Aspartate + 52.4155 ATP + 0.00504062 Calcium + 0.00504062 Chloride + 0.000557809 Coenzyme A + 9.68419e-05 Co2+ + 0.129292 CTP + 0.000686609 Cu2+ + 0.0886878 L-Cysteine + 0.0253397 DATP + 0.0261638 DCTP + 0.0261638 DGTP + 0.0253397 DTTP + 0.000215957 Flavin adenine dinucleotide oxidized + 0.00650293 Fe2+ + 0.00756142 Fe3+ + 0.254849 L-Glutamine + 0.254849 L-Glutamate + 0.59329 Glycine + 0.208303 GTP + 47.0666 H2O + 0.0917461 L-Histidine + 0.281354 L-Isoleucine + 0.189029 Potassium + 0.436303 L-Leucine + 0.332324 L-Lysine + 0.148832 L-Methionine + 0.00840103 Magnesium + 0.000215957 5,10-Methylenetetrahydrofolate + 0.000669178 Mn2+ + 9.68419e-05 Menaquinol 8 + 0.00177318 Nicotinamide adenine dinucleotide + 0.000432883 Nicotinamide adenine dinucleotide phosphate + 0.179414 L-Phenylalanine + 0.214074 L-Proline + 0.000215957 Pyridoxal 5'-phosphate + 0.000215957 Riboflavin + 0.208977 L-Serine + 0.004201 Sulfate + 0.000215957 5,6,7,8-Tetrahydrofolate + 0.000215957 Thiamine diphosphate + 0.245675 L-Threonine + 0.0550478 L-Tryptophan + 0.133541 L-Tyrosine + 0.0968419 Undecaprenyl-diphospho-N-acetylmuramoyl-(N-acetylglucosamine)-L-ala-D-glu-meso-2,6-diaminopimeloyl-D-ala-D-ala + 0.139553 UTP + 0.409798 L-Valine + 0.000330231 Zinc => 52.2462 ADP + 52.2462 H+ + 52.242 Phosphate + 0.749462 Diphosphate